A KEGG organism pathway
Organism: Oryx dammah (scimitar-horned oryx) (Eukaryotes > Animals > Mammals > Artiodactyla)
Genes are placed on KEGG's reference pathway by orthology. The organism may not use every step.

[Interactions and regulation (reference wiring, genes placed by orthology)]
* KRAS activates PIK3CB group (PIK3CB, PIK3CA, PIK3CD, PIK3R2, PIK3R1, 120856226 [PIK3R1_2_3]), BRAF/RAF1/ARAF and RALGDS.
* BRAF/RAF1/ARAF activates MAP2K1/120860906 [MAP2K1] by phosphorylation.
* MAP2K1/120860906 [MAP2K1] activates MAPK1/MAPK3/120882996 [ERK] and MAPK10/MAPK9/MAPK8 by phosphorylation.
* RALGDS activates RALA/RALB.
* RALA/RALB activates RALBP1 and PLD2/PLD1.
* PLD2/PLD1 activates Phosphatidate.
* RALBP1 inhibits RAC1 group (RAC1, CDC42, RAC3, 120858556 [RAC2], 120861180 [RAC2]).
* Phosphatidylinositol-3,4,5-trisphosphate activates PIK3CB group, ARHGEF6 and AKT2/AKT1/AKT3.
* ARHGEF6 activates RAC3 group (RAC1, RAC3, 120858556 [RAC2], 120861180 [RAC2]).
* RAC3 group activates NFKB1/RELA.
* AKT2/AKT1/AKT3 activates CHUK/IKBKB/IKBKG by phosphorylation.
* AKT2/AKT1/AKT3 inhibits BAD and CASP9 by phosphorylation.
* BAD inhibits BCL2L1/120851845 [BCL2L1]/120878500 [BCL2L1].
* CHUK/IKBKB/IKBKG activates NFKB1/RELA.
* TGFA activates EGFR.
* EGFR binds ERBB2.
* EGF activates EGFR.
* The complex of ERBB2 + EGFR activates JAK1.
* The complex of ERBB2 + EGFR acts indirectly on PIK3CB group.
* PIK3CB group activates Phosphatidylinositol-3,4,5-trisphosphate.
* AKT2/AKT1/AKT3 activates BCL2L1/120851845 [BCL2L1]/120878500 [BCL2L1].
* AKT2/AKT1/AKT3 acts indirectly on NFKB1/RELA.
* AKT2/AKT1/AKT3 activates MTOR by phosphorylation.
* MTOR activates RPS6KB1/RPS6KB2.
* NFKB1/RELA induces expression of VEGFA.
* JAK1 activates STAT3 and STAT1 by phosphorylation.
* STAT1 induces expression of VEGFA.
* STAT3 induces expression of VEGFA.
* 120862141 [CDKN2A] dissociates from CDK4/CDK6 (missing interaction).
* CDK4/CDK6 binds CCND1.
* TP53 has lost its interaction with CDKN1A, GADD45A/GADD45B/GADD45G, BAX, BAK1 and DDB2.
* The complex of CDK4/CDK6 + CCND1 phosphorylates RB1.
* RB1 dissociates from E2F1/E2F2/E2F3.
* TGFB1/TGFB2/TGFB3 activates the complex of TGFBR1 + TGFBR2.
* The complex of TGFBR1 + TGFBR2 activates SMAD2/120852520 [SMAD3]/120860896 [SMAD3] by phosphorylation.
* SMAD2/120852520 [SMAD3]/120860896 [SMAD3] binds SMAD4.
* TGFBR1 binds TGFBR2.
* BRCA2 binds RAD51.

[Genes]
* PIK3CB (120857849): phosphatidylinositol 4,5-bisphosphate 3-kinase catalytic subunit beta isoform [K00922; EC 2.7.1.153]
* PIK3CA (120871400): phosphatidylinositol 4,5-bisphosphate 3-kinase catalytic subunit alpha isoform [K00922; EC 2.7.1.153]
* PIK3CD (120880186): phosphatidylinositol 4,5-bisphosphate 3-kinase catalytic subunit delta isoform isoform X1 [K00922; EC 2.7.1.153]
* PLD2 (120866109): phospholipase D2 isoform X1 [K01115; EC 3.1.4.4]
* PLD1 (120869461): phospholipase D1 isoform X1 [K01115; EC 3.1.4.4]
* CDK4 (120857506): cyclin-dependent kinase 4 [K02089; EC 2.7.11.22]
* CDK6 (120877860): cyclin-dependent kinase 6 [K02091; EC 2.7.11.22]
* BAD (120874698): Bcl-2-antagonist of cell death [K02158]
* BAX (120872170): apoptosis regulator BAX isoform X1 [K02159]
* NFKB1 (120861869): nuclear factor NF-kappa-B p105 subunit isoform X1 [K02580]
* 120856226: phosphatidylinositol 3-kinase regulatory subunit gamma [K02649]
* PIK3R2 (120864210): phosphatidylinositol 3-kinase regulatory subunit beta isoform X1 [K02649]
* PIK3R1 (120879604): phosphatidylinositol 3-kinase regulatory subunit alpha isoform X1 [K02649]
* EGF (120862277): LOW QUALITY PROTEIN: pro-epidermal growth factor [K04357]
* EGFR (120867903): epidermal growth factor receptor [K04361; EC 2.7.10.1]
* BRAF (120877657): serine/threonine-protein kinase B-raf isoform X1 [K04365; EC 2.7.11.1]
* RAF1 (120868108): RAF proto-oncogene serine/threonine-protein kinase isoform X1 [K04366; EC 2.7.11.1]
* MAP2K1 (120852527): dual specificity mitogen-activated protein kinase kinase 1 isoform X1 [K04368; EC 2.7.12.2]
* 120860906: dual specificity mitogen-activated protein kinase kinase 1 isoform X1 [K04368; EC 2.7.12.2]
* MAPK1 (120871418): mitogen-activated protein kinase 1 [K04371; EC 2.7.11.24]
* MAPK3 (120876943): mitogen-activated protein kinase 3 [K04371; EC 2.7.11.24]
* 120882996: mitogen-activated protein kinase 1-like [K04371; EC 2.7.11.24]
* TGFBR2 (120867879): TGF-beta receptor type-2 isoform X1 [K04388; EC 2.7.11.30]
* RAC1 (120856144): ras-related C3 botulinum toxin substrate 1 [K04392]
* CDC42 (120855017): cell division control protein 42 homolog isoform X1 [K04393]
* CASP9 (120880582): caspase 9 [K04399; EC 3.4.22.62]
* GADD45A (120857017): growth arrest and DNA damage-inducible protein GADD45 alpha [K04402]
* GADD45B (120864775): growth arrest and DNA damage-inducible protein GADD45 beta [K04402]
* GADD45G (120864843): growth arrest and DNA damage-inducible protein GADD45 gamma [K04402]
* MAPK10 (120861535): mitogen-activated protein kinase 10 isoform X1 [K04440; EC 2.7.11.24]
* MAPK9 (120864358): mitogen-activated protein kinase 9 isoform X1 [K04440; EC 2.7.11.24]
* MAPK8 (120865345): mitogen-activated protein kinase 8 isoform X1 [K04440; EC 2.7.11.24]
* TP53 (120866037): cellular tumor antigen p53 isoform X1 [K04451]
* AKT2 (120872394): RAC-beta serine/threonine-protein kinase isoform X1 [K04456; EC 2.7.11.1]
* AKT1 (120875130): RAC-alpha serine/threonine-protein kinase [K04456; EC 2.7.11.1]
* AKT3 (120880303): RAC-gamma serine/threonine-protein kinase isoform X1 [K04456; EC 2.7.11.1]
* CHUK (120873530): inhibitor of nuclear factor kappa-B kinase subunit alpha isoform X1 [K04467; EC 2.7.11.10]
* RAD51 (120853203): DNA repair protein RAD51 homolog 1 [K04482]
* SMAD2 (120881010): mothers against decapentaplegic homolog 2 [K04500]
* SMAD4 (120880976): mothers against decapentaplegic homolog 4 [K04501]
* CCND1 (120874144): G1/S-specific cyclin-D1 [K04503]
* 120851845: bcl-2-like protein 1 [K04570]
* BCL2L1 (120868762): bcl-2-like protein 1 [K04570]
* 120878500: LOW QUALITY PROTEIN: bcl-2-like protein 1 [K04570]
* TGFBR1 (120862774): TGF-beta receptor type-1 isoform X1 [K04674; EC 2.7.11.30]
* RPS6KB1 (120866437): ribosomal protein S6 kinase beta-1 isoform X1 [K04688; EC 2.7.11.1]
* RPS6KB2 (120874776): ribosomal protein S6 kinase beta-2 isoform X1 [K04688; EC 2.7.11.1]
* STAT3 (120867076): signal transducer and activator of transcription 3 isoform X1 [K04692]
* RELA (120874649): transcription factor p65 [K04735]
* ERBB2 (120867212): receptor tyrosine-protein kinase erbB-2 [K05083; EC 2.7.10.1]
* VEGFA (120870090): vascular endothelial growth factor A isoform X1 [K05448]
* ARHGEF6 (120882296): rho guanine nucleotide exchange factor 6 isoform X1 [K05729]
* RB1 (120883039): retinoblastoma-associated protein [K06618]
* E2F3 (120870281): transcription factor E2F3 [K06620]
* 120862141: cyclin-dependent kinase inhibitor 2A-like isoform X1 [K06621]
* CDKN1A (120870199): cyclin-dependent kinase inhibitor 1 [K06625]
* MTOR (120880214): serine/threonine-protein kinase mTOR [K07203; EC 2.7.11.1]
* IKBKB (120865846): inhibitor of nuclear factor kappa-B kinase subunit beta isoform X1 [K07209; EC 2.7.11.10]
* IKBKG (120881825): NF-kappa-B essential modulator isoform X1 [K07210]
* KRAS (120858492): GTPase KRas isoform X1 [K07827]
* RALA (120877262): ras-related protein Ral-A [K07834]
* RALB (120854715): ras-related protein Ral-B isoform X1 [K07835]
* 120858556: ras-related C3 botulinum toxin substrate 2 [K07860]
* 120861180: ras-related C3 botulinum toxin substrate 2 [K07860]
* RAC3 (120866883): ras-related C3 botulinum toxin substrate 3 isoform X1 [K07861]
* RALGDS (120852130): ral guanine nucleotide dissociation stimulator [K08732]
* RALBP1 (120881067): ralA-binding protein 1 [K08773]
* TGFA (120851642): protransforming growth factor alpha isoform X1 [K08774]
* BRCA2 (120883138): breast cancer 2 susceptibility protein [K08775]
* ARAF (120882071): serine\/threonine-protein kinase A-Raf isoform X1 [K08845; EC 2.7.11.1]
* E2F2 (120855099): transcription factor E2F2 [K09389]
* DDB2 (120876950): DNA damage-binding protein 2 [K10140]
* JAK1 (120857038): tyrosine-protein kinase JAK1 [K11217; EC 2.7.10.2]
* STAT1 (120854684): signal transducer and activator of transcription 1-alpha/beta [K11220]
* TGFB1 (120872413): transforming growth factor beta-1 proprotein isoform X1 [K13375]
* TGFB2 (120880130): transforming growth factor beta-2 proprotein isoform X1 [K13376]
* TGFB3 (120852691): transforming growth factor beta-3 proprotein [K13377]
* BAK1 (120869828): bcl-2 homologous antagonist/killer [K14021]
* E2F1 (120868702): transcription factor E2F1 [K17454]
* 120852520: mothers against decapentaplegic homolog 3 isoform X1 [K23605]
* 120860896: mothers against decapentaplegic homolog 3 isoform X1 [K23605]

This pathway is Pancreatic cancer - Oryx dammah (scimitar-horned oryx).
KEGG pathway oda05212
Class: Human Diseases > Cancer: specific types

Infiltrating ductal adenocarcinoma is the most common malignancy of the pancreas. When most investigators use the term 'pancreatic cancer' they are referring to pancreatic ductal adenocarcinoma (PDA). Normal duct epithelium progresses to infiltrating cancer through a series of histologically defined precursors (PanINs). The overexpression of HER-2/neu and activating point mutations in the K-ras gene occur early, inactivation of the p16 gene at an intermediate stage, and the inactivation of p53, SMAD4, and BRCA2 occur relatively late. Activated K-ras engages multiple effector pathways. Although EGF receptors are conventionally regarded as upstream activators of RAS proteins, they can also act as RAS signal transducers via RAS-induced autocrine activation of the EGFR family ligands. Moreover, PDA shows extensive genomic instability and aneuploidy. Telomere attrition and mutations in p53 and BRCA2 are likely to contribute to these phenotypes. Inactivation of the SMAD4 tumour suppressor gene leads to loss of the inhibitory influence of the transforming growth factor-beta signalling pathway.
